MapMan bin: Cell wall organisation > cutin and suberin > export > wax lipid exporter (CER5)
Species: Chenopodium quinoa
Database: MapMan bin assignment (PLAZA 5.0)
Identifier: 21.9.4.2
Parent bin: Cell wall organisation > cutin and suberin > export

Genes assigned to this bin (1):
- AUR62019328
